Aminosugar metabolism in Acidobacterium capsulatum ATCC 51196
Subsystem of AGORA2 Acidobacterium capsulatum ATCC 51196, a genome-scale metabolic model of Acidobacterium capsulatum ATCC 51196, version 2.01. It holds 10 reactions and 17 genes.

1. N-Acetylglucosamine-6-Phosphate Deacetylase (AGDC), EC 3.5.1.25
   N-acetyl-D-glucosamine 6-phosphate(2-) + H2O -> Acetate + D-Glucosamine 6-phosphate  (cytosol)
   Genes: ACP_RS05345

2. Hexosaminidase (AHEXASE3), EC 3.2.1.52
   N,N-diacetylchitobiose + H2O <-> 2 N-acetyl-D-glucosamine  (cytosol)
   Genes: ACP_RS00180 or ACP_RS03440 or ACP_RS00145

3. CDPglucose 4,6-hydro-lyase (CDPGHL), EC 4.2.1.45
   CDPglucose -> CDP-4-dehydro-6-deoxy-D-glucose + H2O  (cytosol)
   Genes: ACP_RS02790

4. Glutamine-Fructose-6-Phosphate Transaminase (GF6PTA), EC 2.6.1.16
   D-Fructose 6-phosphate + L-glutamine -> D-Glucosamine 6-phosphate + L-glutamate  (cytosol)
   Genes: ACP_RS00140 or ACP_RS07170

5. beta-1,4-N-acetylmannosaminyltransferase (UACMAMAT), EC 2.4.1.187
   UDP-N-acetyl-D-mannosamine + Undecaprenyl diphospho N-acetyl-glucosamine <-> N-Acetyl-beta-D-mannosaminyl-1,4-N-acetyl-D- glucosaminyldiphosphoundecaprenol + H+ + UDP  (cytosol)
   Genes: ACP_RS16165

6. UDP-N-Acetylglucosamine Diphosphorylase (UAGDP), EC 2.7.7.23
   N-Acetyl-D-glucosamine 1-phosphate + H+ + UTP -> Diphosphate + UDP-N-acetyl-alpha-D-glucosamine(2-)  (cytosol)
   Genes: ACP_RS05010 and ACP_RS05010

7. UDP-N-Acetylglucosamine 4-Epimerase (UAG4E), EC 5.1.3.7
   UDP-N-acetyl-alpha-D-glucosamine(2-) <-> UDP-N-acetyl-D-galactosamine(2-)  (cytosol)
   Genes: ACP_RS03915 or ACP_RS08615 or ACP_RS16635 or ACP_RS07140 or ACP_RS03965

8. UDP-N-acetylglucosamine acyltransferase (UAGAAT), EC 2.3.1.129
   (R)-3-Hydroxytetradecanoyl-[acyl-carrier protein] + UDP-N-acetyl-alpha-D-glucosamine(2-) <-> acyl carrier protein + UDP-3-O-(3-hydroxytetradecanoyl)-N-acetylglucosamine  (cytosol)
   Genes: ACP_RS12560

9. UDP-N-acetylglucosamine 1-carboxyvinyltransferase (EC 2.5.1.7) (UAGCVT_r)
   Phosphoenolpyruvate + UDP-N-acetyl-alpha-D-glucosamine(2-) <-> phosphate + UDP-N-acetyl-3-O-(1-carboxyvinyl)-D-glucosamine  (cytosol)
   Genes: ACP_RS00760

10. UDPgalactopyranose mutase (UDPGALM), EC 5.4.99.9
   UDP-D-galactose(2-) -> UDP-D-galacto-1,4-furanose  (cytosol)
   Genes: ACP_RS00910